PlantSEED subsystem: Sphingolipid biosynthesis

Organism: Linum usitatissimum. PlantSEED functional roles with their genes and reactions; genes were assigned by protein similarity to curated Arabidopsis enzymes.

Serine palmitoyltransferase (EC 2.3.1.50)
  genes: Lus10036011, Lus10016717
  L-Serine + H+ + Palmitoyl-CoA <=> CoA + CO2 + 3-Dehydrosphinganine
3-dehydrosphinganine reductase (EC 1.1.1.102)
  genes: Lus10010509, Lus10024146, Lus10039501, Lus10010510, Lus10039502, Lus10034045, Lus10010511
  NADP + Sphinganine <=> NADPH + H+ + 3-Dehydrosphinganine
Sphinganine kinase (EC 2.7.1.91)
  genes: Lus10018439, Lus10011246
  ATP + Sphinganine <=> ADP + H+ + Sphinganine 1-phosphate
Sphinganine C(4)-monooxygenase (EC 1.14.13.169)
  genes: Lus10036293, Lus10012832, Lus10037183, Lus10028725, Lus10036744, Lus10006062, Lus10030481, Lus10028717
  NADPH + O2 + H+ + Sphinganine => H2O + NADP + Phytosphingosine
Dihydrosphingosine delta-4 desaturase (EC 1.14.99.-)
  genes: Lus10018485, Lus10011189
  Glucosyl-Ceramides <=> 2 H+ + Glucosyl-Cermaides
Inositol-phosphorylceramide synthase (EC 2.7.8.-)
  genes: Lus10040720, Lus10017199, Lus10035551, Lus10021111, Lus10027742
  L-1-phosphatidyl-inositols + Plant-Ceramides-I <=> 1,2-Diacyl-sn-glycerol + Inositolphosphoryl-Ceramides
Monooxygenase
  genes: Lus10025068, Lus10033364, Lus10034816, Lus10034838, Lus10034817, Lus10033385
  Plant-Ceramides-I <=> Plant-Ceramides-II
Delta-8-sphingolipid desaturase (EC 1.14.19.4)
  genes: Lus10035482, Lus10031102, Lus10036408, Lus10041083
  Plant-Ceramides-III <=> 2 H+ + Plant-Ceramides-IV
Ceramide kinase (EC 2.7.1.138)
  genes: Lus10016714
  ATP + Plant-Ceramides-I <=> ADP + H+ + Plant-Ceramide-Phosphate

Class: Lipids

MetaCyc pathways covered: sphingolipid biosynthesis (plants)